L-tryptophan biosynthesis in Actinomadura spongiicola

Class: Amino-acid biosynthesis. Proteins placed by automatic annotation (unreviewed entries).

Sub-pathway: L-tryptophan from chorismate
Step 1 of 5: anthranilate synthase (EC 4.1.3.27). Genes: D0T12_26905 (A0A372GAN4)
  chorismate + L-glutamine = anthranilate + pyruvate + L-glutamate + H(+) [RHEA:21732]
Step 2 of 5: anthranilate phosphoribosyltransferase (EC 2.4.2.18). Genes: trpD (D0T12_10365, A0A372GJA0)
  N-(5-phospho-beta-D-ribosyl)anthranilate + diphosphate = 5-phospho-alpha-D-ribose 1-diphosphate + anthranilate [RHEA:11768]
Step 4 of 5: indole-3-glycerol-phosphate synthase (EC 4.1.1.48). Genes: trpC (D0T12_09415, A0A372GJ96)
  1-(2-carboxyphenylamino)-1-deoxy-D-ribulose 5-phosphate + H(+) = (1S,2R)-1-C-(indol-3-yl)glycerol 3-phosphate + CO2 + H2O [RHEA:23476]
Step 5 of 5: tryptophan synthase (EC 4.2.1.20). Genes: trpA (D0T12_09405, A0A372GIQ4), trpB (D0T12_09410, A0A372GIR9)
  (1S,2R)-1-C-(indol-3-yl)glycerol 3-phosphate + L-serine = D-glyceraldehyde 3-phosphate + L-tryptophan + H2O [RHEA:10532]
